Gut microbiome atlas model msp_0355: Nitrotoluene degradation
Organism: unclassified Bacteroides (metagenomic species pangenome msp_0355)
3 reactions.
The model file names no subsystems; reactions are grouped by the subsystem or pathway that their identifiers have in BiGG, VMH, KEGG or MetaCyc, so a group may be only a fragment of its pathway.

1. rxn07804, EC 1.-.-.-
   2 NADPH + 2 H+ + Trinitrotoluene -> H2O + 2 NADP + 4-Hydroxylamino-2,6-dinitrotoluene  (cytosol)

2. rxn07807, EC 1.-.-.-
   2 NADH + 2 H+ + Trinitrotoluene -> H2O + 2 NAD + 4-Hydroxylamino-2,6-dinitrotoluene  (cytosol)

3. rxn07832, EC 1.-.-.-
   2 NADH + 2 H+ + Trinitrotoluene <-> H2O + 2 NAD + 2-Hydroxylamino-4,6-dinitrotoluene  (cytosol)